Gluconeogenesis in Ligilactobacillus apodemi DSM 16634 = JCM 16172

Class: Carbohydrate biosynthesis. Proteins placed by automatic annotation (unreviewed entries).

Member: glucose-6-phosphate isomerase (EC 5.3.1.9). Genes: pgi (FC32_GL001968, A0A0R1U547)
  alpha-D-glucose 6-phosphate = beta-D-fructose 6-phosphate [RHEA:11816]
Member: triose-phosphate isomerase (EC 5.3.1.1). Genes: tpiA (FC32_GL000780, A0A0R1TQ22)
  D-glyceraldehyde 3-phosphate = dihydroxyacetone phosphate [RHEA:18585]
Member: phosphoenolpyruvate carboxykinase (ATP) (EC 4.1.1.49). Genes: FC32_GL002004 (A0A0R1TYB4)
  oxaloacetate + ATP = phosphoenolpyruvate + ADP + CO2 [RHEA:18617]
Member: L-serine ammonia-lyase (EC 4.3.1.17). Genes: FC32_GL000769 (A0A0R1U1P0)
  L-serine = pyruvate + NH4(+) [RHEA:19169]
